Organism: Arabidopsis thaliana
Source: MapMan bin assignment (Mercator4 X4, Ensembl Plants 39)

Genes assigned to this bin (4):
- ABI2 (Protein phosphatase 2C family protein)
- HAB2 (homology to ABI2)
- ABI1 (Protein phosphatase 2C family protein)
- HAB1 (HYPERSENSITIVE TO ABA1)

MapMan bin: Phytohormones > abscisic acid > perception and signalling > PYR/PYL-receptor > cytoplasm-localized receptor complex > regulatory phosphatase component
Identifier: 11.1.2.1.1.2
Parent bin: Phytohormones > abscisic acid > perception and signalling > PYR/PYL-receptor > cytoplasm-localized receptor complex
